Pyridoxal phosphate biosynthesis in Neptunomonas concharum JCM17730

Genome GCF_008630635.1 (Gammaproteobacteria); 5 of 8 orthologous groups present.

- PdxB, 4-phosphoerythronate dehydrogenase (COG1052; EC 1.1.1.290): F0U83_RS07135 (WP_211343693.1, 315 aa)
- dxs, Deoxyxylulose-5-phosphate synthase (COG1154; EC 2.2.1.7): F0U83_RS01940 (WP_138986266.1, 582 aa)
- pdxA, 4-hydroxy-L-threonine phosphate dehydrogenase PdxA (COG1995; EC 1.1.1.262): F0U83_RS03795 (WP_138986600.1, 336 aa)
- pdxJ, Pyridoxine 5'-phosphate synthase PdxJ (COG0854; EC 2.6.99.2): F0U83_RS13405 (WP_138986723.1, 257 aa)
- pdxH, Pyridoxine/pyridoxamine 5'-phosphate oxidase (COG0259; EC 1.4.3.5): F0U83_RS13890 (WP_138987839.1, 216 aa)
Not found in this genome: pdxK (COG2240), SNZ1 (COG0214), SNZ2 (COG0311)
